UMP biosynthesis via de novo pathway in Pseudosporangium ferrugineum

Class: Pyrimidine metabolism. Proteins placed by automatic annotation (unreviewed entries).

Sub-pathway: (S)-dihydroorotate from bicarbonate
Step 1 of 3: carbamoyl-phosphate synthase (glutamine-hydrolyzing) (EC 6.3.5.5); glutaminase (EC 3.5.1.2). Genes: carA (CLV70_11078, A0A2T0S254)
  hydrogencarbonate + L-glutamine + 2 ATP + H2O = carbamoyl phosphate + L-glutamate + 2 ADP + phosphate + 2 H(+) [RHEA:18633]
  L-glutamine + H2O = L-glutamate + NH4(+) [RHEA:15889]
Step 1 of 3: carbamoyl-phosphate synthase (glutamine-hydrolyzing) (EC 6.3.5.5); carbamoyl-phosphate synthase (ammonia) (EC 6.3.4.16). Genes: carB (CLV70_11077, A0A2T0S248)
  hydrogencarbonate + L-glutamine + 2 ATP + H2O = carbamoyl phosphate + L-glutamate + 2 ADP + phosphate + 2 H(+) [RHEA:18633]
  hydrogencarbonate + NH4(+) + 2 ATP = carbamoyl phosphate + 2 ADP + phosphate + 2 H(+) [RHEA:18029]
Step 2 of 3: aspartate carbamoyltransferase (EC 2.1.3.2). Genes: pyrB (CLV70_11080, A0A2T0S247)
  carbamoyl phosphate + L-aspartate = N-carbamoyl-L-aspartate + phosphate + H(+) [RHEA:20013]
Step 3 of 3: dihydroorotase (EC 3.5.2.3). Genes: pyrC (CLV70_11079, A0A2T0S2F7)
  (S)-dihydroorotate + H2O = N-carbamoyl-L-aspartate + H(+) [RHEA:24296]

Sub-pathway: orotate from (S)-dihydroorotate (quinone route)
Step 1 of 1: dihydroorotate dehydrogenase (quinone) (EC 1.3.5.2). Genes: pyrD (CLV70_11076, A0A2T0S268)
  (S)-dihydroorotate + a quinone = orotate + a quinol [RHEA:30187]

Sub-pathway: UMP from orotate
Step 1 of 2: orotate phosphoribosyltransferase (EC 2.4.2.10). Genes: pyrE (CLV70_107257, A0A2T0S678)
  orotidine 5'-phosphate + diphosphate = orotate + 5-phospho-alpha-D-ribose 1-diphosphate [RHEA:10380]
Step 2 of 2: orotidine-5'-phosphate decarboxylase (EC 4.1.1.23). Genes: pyrF (CLV70_11074, A0A2T0S243)
  orotidine 5'-phosphate + H(+) = UMP + CO2 [RHEA:11596]
